A KEGG organism pathway
Organism: Serratia marcescens WW4 (Prokaryotes > Bacteria > Enterobacteria > Serratia)
The steps and any description are KEGG's general ones. This genome's genes are matched to them by orthology.

## Interactions and regulation (reference wiring, genes placed by orthology)
Key: -> activation, -| inhibition, => induced expression, =| repressed expression, --- binding, -+- dissociation, ..> indirect effect, -/- lost interaction, ... state change.
iscS -> sseA
iscS -> tusA
tusA -> tusD
tusD -> tusC; tusE
tusE -> mnmA (binding/association)
moaD --- moeB
moaD -> moaE
iscS -> moeB
tusB -> tusC

## Genes
iscS (SMWW4_v1c37310): cysteine desulfurase (tRNA sulfurtransferase), PLP-dependent [K04487; EC 2.8.1.7]
sseA (SMWW4_v1c14050): 3-mercaptopyruvate sulfurtransferase [K01011; EC 2.8.1.1, 2.8.1.2]
tusA (SMWW4_v1c02140): sulfurtransferase [K04085; EC 2.8.1.-]
tusB (SMWW4_v1c45110): protein required for 2-thiolation step of mnm(5)-s(2)U34-tRNA synthesis [K07237]
tusC (SMWW4_v1c45120): protein required for 2-thiolation step of mnm(5)-s(2)U34-tRNA synthesis [K07236]
tusD (SMWW4_v1c45130): sulfurtransferase for 2-thiolation step of mnm(5)-s(2)U34-tRNA synthesis [K07235; EC 2.8.1.-]
[EC:2.8.1.-]
tusE (SMWW4_v1c17480): sulfurtransferase [K11179; EC 2.8.1.-]
mnmA (SMWW4_v1c20530): tRNA (5-methylaminomethyl-2-thiouridylate)-methyltransferase [K00566; EC 2.8.1.13]
moaE (SMWW4_v1c12930): molybdopterin synthase, large subunit [K03635; EC 2.8.1.12]
moaA (SMWW4_v1c12890): molybdopterin biosynthesis protein [K03639; EC 4.1.99.22]
moaD (SMWW4_v1c12920): molybdopterin synthase, small subunit [K03636]
moeB (SMWW4_v1c15300): molybdopterin synthase sulfurylase [K21029; EC 2.7.7.80]
moaC (SMWW4_v1c12910): molybdopterin biosynthesis protein [K03637; EC 4.6.1.17]

The pathway described above: Sulfur relay system - Serratia marcescens WW4
KEGG pathway smw04122
Class: Genetic Information Processing > Folding, sorting and degradation

Ubiquitin and ubiquitin-like proteins (Ubls) are signalling messengers that control many cellular functions, such as cell proliferation, apoptosis, and DNA repair. It is suggested that Ub-protein modification evolved from prokaryotic sulfurtransfer systems. Molybdenum cofactor (Moco) and thiamin are sulfur-containing cofactors whose biosynthesis includes a key sulfur transfer step that uses unique sulfur carrier proteins, MoaD and ThiS. Ubiquitin, MoaD, and ThiS are all structurally related proteins whose C-termini are activated through adenylation by homologous E1-like enzymes. s2T biosynthesis may share similar chemistry with Moco and thiamin synthesis. In Saccharomyces cerevisiae, Urm1 and Uba4 function as part of a ubl protein conjugation system, though they have sequence homology to bacterial sulfur-transfer enzymes and the ability to function in sulfur transfer.
